Organism: Cutibacterium granulosum DSM 20700. Proteins placed by automatic annotation (unreviewed entries).

Other members. Genes: acpP (H641_00809, U1F344)

Pathway: fatty acid biosynthesis (lipid metabolism) in Cutibacterium granulosum DSM 20700.
